AGORA2 Comamonas aquatica NBRC 14918: Heme synthesis
Organism: Comamonas aquatica NBRC 14918
9 reactions and 8 genes.

- Fe2+ + Protoporphyrin -> 2 H+ + Protoheme in the cytosol. Ferrochelatase, Cytosol, encoded by CA2_RS09785.
- Farnesyl diphosphate + H2O + Protoheme -> Heme O + Diphosphate in the cytosol. Heme O synthase (EC 2.5.1.-), encoded by CA2_RS07025.
- L-Glutamate 1-semialdehyde <-> 5-Amino-4-oxopentanoate in the cytosol. glutamate-1-semialdehyde aminotransferase (EC 5.4.3.8), encoded by CA2_RS08295.
- 2 5-Amino-4-oxopentanoate -> 2 H2O + H+ + Porphobilinogen in the cytosol. Porphobilinogen Synthase (EC 4.2.1.24), encoded by CA2_RS14925.
- H2O + 4 Porphobilinogen -> Hydroxymethylbilane + 4 Ammonium in the cytosol. Hydroxymethylbilane Synthase (EC 2.5.1.61, 4.3.1.8), encoded by CA2_RS06085.
- Hydroxymethylbilane -> H2O + Uroporphyrinogen III in the cytosol. Uroporphyrinogen-Iii Synthase (EC 4.2.1.75), encoded by CA2_RS06090.
- 4 H+ + Uroporphyrinogen III -> 4 CO2 + Coproporphyrinogen III in the cytosol. Uroporphyrinogen Decarboxylase (Uroporphyrinogen Iii) (EC 4.1.1.37), encoded by CA2_RS05755.
- Coproporphyrinogen III + 2 H+ + O2 -> 2 CO2 + 2 H2O + Protoporphyrinogen IX in the cytosol. Coproporphyrinogen Oxidase (O2 Required) (EC 1.3.3.3), encoded by CA2_RS12780.
- UroporphyrinogenI + 4 H+ -> 4 CO2 + Coproporphyrinogen I in the cytosol. uroporphyrinogen decarboxylase (uroporphyrinogen I) (EC 4.1.1.37), encoded by CA2_RS05755.